# Protein homeostasis > proteolysis > metallopeptidase activities > FtsH endopeptidase activities > FtsH plastidial protease complexes

Organism: Trifolium pratense
Source: MapMan bin assignment (PLAZA 5.0)

Protein homeostasis > proteolysis > metallopeptidase activities > FtsH endopeptidase activities > FtsH plastidial protease complexes > component FtsH1/2/5/6/8 (3):
TPR.G2919, TPR.G15080, TPR.G15083

Protein homeostasis > proteolysis > metallopeptidase activities > FtsH endopeptidase activities > FtsH plastidial protease complexes > component FtsH7/9 (2):
- TPR.G24052
- TPR.G13266

Identifier: 19.4.5.8.2
Parent bin: Protein homeostasis > proteolysis > metallopeptidase activities > FtsH endopeptidase activities
Child terms with annotated genes: Protein homeostasis > proteolysis > metallopeptidase activities > FtsH endopeptidase activities > FtsH plastidial protease complexes > component FtsH1/2/5/6/8 (3); Protein homeostasis > proteolysis > metallopeptidase activities > FtsH endopeptidase activities > FtsH plastidial protease complexes > component FtsH7/9 (2)
